A KEGG organism pathway
Organism: Corynebacterium vitaeruminis (Prokaryotes > Bacteria > Actinomycetota > Corynebacterium)
Genes are placed on KEGG's reference pathway by orthology. The organism may not use every step.

[Reaction sequence 1]
(1) Pimeloyl-[acyl-carrier protein] => 8-Amino-7-oxononanoate. Pimeloyl-[acyl-carrier protein] + L-Alanine <=> 8-Amino-7-oxononanoate + Acyl-carrier protein + CO2 (R10124, EC 2.3.1.47). Catalysed by 8-amino-7-oxononanoate synthase: B843_06145.
(2) New starting compound: Pimeloyl-CoA => 8-Amino-7-oxononanoate. Pimeloyl-CoA + L-Alanine <=> 8-Amino-7-oxononanoate + CoA + CO2 (R03210, EC 2.3.1.47). Catalysed by 8-amino-7-oxononanoate synthase: B843_06145.
(3) 8-Amino-7-oxononanoate => 7,8-Diaminononanoate. S-Adenosyl-L-methionine + 8-Amino-7-oxononanoate <=> S-Adenosyl-4-methylthio-2-oxobutanoate + 7,8-Diaminononanoate (R03231, EC 2.6.1.62). Catalysed by adenosylmethionine---8-amino-7-oxononanoate aminotransferase: B843_06730.
(4) 7,8-Diaminononanoate => Dethiobiotin. ATP + 7,8-Diaminononanoate + CO2 <=> ADP + Orthophosphate + Dethiobiotin (R03182, EC 6.3.3.3). Catalysed by dethiobiotin synthetase: B843_06720, B843_06735.
(5) Dethiobiotin => Biotin. Dethiobiotin + Sulfur donor + 2 S-Adenosyl-L-methionine + 2 e- + 2 H+ <=> Biotin + 2 L-Methionine + 2 5'-Deoxyadenosine (R01078, EC 2.8.1.6). Catalysed by biotin synthase: B843_00410.

[Further reactions]
* 3-Ketoglutaryl-[acp] methyl ester => 3-Hydroxyglutaryl-[acp] methyl ester. 3-Ketoglutaryl-[acp] methyl ester + NADPH + H+ <=> 3-Hydroxyglutaryl-[acp] methyl ester + NADP+ (R10116, EC 1.1.1.100). Catalysed by 3-oxoacyl-[acyl-carrier protein] reductase: fabG (B843_03880).
* 3-Ketopimeloyl-[acp] methyl ester => 3-Hydroxypimeloyl-[acp] methyl ester. 3-Ketopimeloyl-[acp] methyl ester + NADPH + H+ <=> 3-Hydroxypimeloyl-[acp] methyl ester + NADP+ (R10120, EC 1.1.1.100). Catalysed by 3-oxoacyl-[acyl-carrier protein] reductase: fabG.
* 8-Amino-7-(carboxyamino)nonanoate => Dethiobiotin. 8-Amino-7-(carboxyamino)nonanoate + ATP <=> Dethiobiotin + ADP + Orthophosphate (R12934, EC 6.3.3.3). Catalysed by dethiobiotin synthetase: B843_06720, B843_06735.
* Biotin => Biotinyl-5'-AMP. ATP + Biotin <=> Diphosphate + Biotinyl-5'-AMP (R01074, EC 6.3.4.15). Catalysed by BirA family transcriptional regulator, biotin operon repressor / biotin---[acetyl-CoA-carboxylase] ligase: B843_02950.
* Biotinyl-5'-AMP => Holo-[carboxylase]. Biotinyl-5'-AMP + Apo-[carboxylase] <=> AMP + Holo-[carboxylase] (R05145, EC 6.3.4.15). Catalysed by BirA family transcriptional regulator, biotin operon repressor / biotin---[acetyl-CoA-carboxylase] ligase: B843_02950.

Name of this pathway: Biotin metabolism - Corynebacterium vitaeruminis
KEGG pathway cvt00780
Class: Metabolism > Metabolism of cofactors and vitamins

[Modules complete in this genome]
* Biotin biosynthesis, pimeloyl-ACP/CoA => biotin (M00123)
* Biotin biosynthesis, BioW pathway, pimelate => pimeloyl-CoA => biotin (M00577)
